Organism: Secale cereale
Source: MapMan bin assignment (PLAZA 5.0)

Genes assigned to this bin (2):
- GWHGASIY015866
- GWHGASIY004795

MapMan bin: Protein biosynthesis > organelle machinery > mitochondrial ribosome > large ribosomal subunit proteome > component mtRPL20
Identifier: 17.7.1.1.19
Parent bin: Protein biosynthesis > organelle machinery > mitochondrial ribosome > large ribosomal subunit proteome
